Lipoprotein biosynthesis (signal peptide cleavage) in Sanguibacter inulinus

Class: Protein modification. Proteins placed by automatic annotation (unreviewed entries).

Other members. Genes: lspA (HZZ10_08885, A0A853ESM4)
